Glycogen biosynthesis in Mycetocola zhujimingii

Class: Glycan biosynthesis. Proteins placed by automatic annotation (unreviewed entries).

Member: glucose-1-phosphate adenylyltransferase (EC 2.7.7.27). Genes: glgC (DF223_00715, A0A2U1TG99)
  alpha-D-glucose 1-phosphate + ATP + H(+) = ADP-alpha-D-glucose + diphosphate [RHEA:12120]
Member: maltokinase (EC 2.7.1.175). Genes: DF223_00050 (A0A2U1TFZ0)
  D-maltose + ATP = alpha-maltose 1-phosphate + ADP + H(+) [RHEA:31915]
Other members. Genes: glgB (DF223_02600, A0A2U1THK4)
